Organism: Glycine max
Source: MapMan bin assignment (MapMan store resource 533)

Genes assigned to this bin (1):
- LOC100820295 (DNA repair protein UVH3)

MapMan bin: DNA damage response > nucleotide excision repair (NER) > DNA repair endonuclease (XPG)
Identifier: 14.6.5
Parent bin: DNA damage response > nucleotide excision repair (NER)
